S-adenosylmethioninamine biosynthesis in Sphenodon punctatus

Class: Amine and polyamine biosynthesis. Proteins placed by automatic annotation (unreviewed entries).

Sub-pathway: S-adenosylmethioninamine from S-adenosyl-L-methionine
Step 1 of 1: adenosylmethionine decarboxylase (EC 4.1.1.50). Genes: ENSSPUG00000005071.1 (A0A8D0GDF0)
  S-adenosyl-L-methionine + H(+) = S-adenosyl 3-(methylsulfanyl)propylamine + CO2 [RHEA:15981]
